Pathway: Bacterial chemotaxis - Thauera sp. GDN1
KEGG pathway thag02030
Organism: Thauera sp. GDN1 (Prokaryotes > Bacteria > Betaproteobacteria > Thauera)
Derived from the reference map by orthology, which does not show that the pathway is active here.
Only part of this genome's gene assignments is listed here.
Class: Cellular Processes > Cell motility

Genes:
mcpQ (CKCBHOJB_02085): Methyl-accepting chemotaxis protein McpQ [K03406]
